# Base excision repair - Tamlana sp. s12
KEGG pathway tay03410
Organism: Tamlana sp. s12 (Prokaryotes > Bacteria > Bacteroidota > Tamlana)
The steps and any description are KEGG's general ones. This genome's genes are matched to them by orthology.
Class: Genetic Information Processing > Replication and repair

## Genes
  JJL45_10505: endonuclease III [K10773; EC 3.2.2.-, 4.2.99.18]
  JJL45_10270: uracil-DNA glycosylase [K03648; EC 3.2.2.27]
  mutY (JJL45_00850): (GenBank) A/G-specific adenine glycosylase [K03575; EC 3.2.2.31]
  JJL45_00690: DNA-3-methyladenine glycosylase I [K01246; EC 3.2.2.20]
  xth (JJL45_00885): (GenBank) exodeoxyribonuclease III [K01142; EC 3.1.11.2]
  polA (JJL45_01935): (GenBank) DNA polymerase I [K02335; EC 2.7.7.7]
  recJ (JJL45_02755): (GenBank) single-stranded-DNA-specific exonuclease RecJ [K07462; EC 3.1.-.-]
  ligA (JJL45_13045): (GenBank) NAD-dependent DNA ligase LigA [K01972; EC 6.5.1.2]
